UDP-alpha-D-xylose biosynthesis in Aspergillus minisclerotigenes

Class: Nucleotide-sugar biosynthesis. Proteins placed by automatic annotation (unreviewed entries).

Sub-pathway: UDP-alpha-D-xylose from UDP-alpha-D-glucuronate
Step 1 of 1: UDP-glucuronate decarboxylase (EC 4.1.1.35). Genes: BDV30DRAFT_214263 (A0A5N6IX83), BDV30DRAFT_130211 (A0A5N6J0B7)
  UDP-alpha-D-glucuronate + H(+) = UDP-alpha-D-xylose + CO2 [RHEA:23916]
